Polypeptide chain elongation in Geobacter argillaceus

Class: Protein biosynthesis. Proteins placed by automatic annotation (unreviewed entries).

Other members. Genes: efp (JN12_02207, A0A562VM45), efp (JN12_01457, A0A562VPM7)
